One carbon pool by folate - Petrocella atlantisensis
KEGG pathway cbar00670
Organism: Petrocella atlantisensis (Prokaryotes > Bacteria > Clostridia > Petrocella)
The steps and any description are KEGG's general ones. This genome's genes are matched to them by orthology.
Class: Metabolism > Metabolism of cofactors and vitamins

C1-unit interconversion, prokaryotes (module M00140, complete in this genome):
(1) Tetrahydrofolate <=> 5,10-Methylenetetrahydrofolate. 5,10-Methylenetetrahydrofolate + Glycine + H2O <=> Tetrahydrofolate + L-Serine (R00945, EC 2.1.2.1). Catalysed by glycine hydroxymethyltransferase: glyA (PATL70BA_0521).
(2) 5,10-Methylenetetrahydrofolate <=> 5,10-Methenyltetrahydrofolate. 5,10-Methylenetetrahydrofolate + NADP+ <=> 5,10-Methenyltetrahydrofolate + NADPH (R01220, EC 1.5.1.5). Catalysed by methylenetetrahydrofolate dehydrogenase (NADP+) / methenyltetrahydrofolate cyclohydrolase: folD (PATL70BA_0410).
(3) 5,10-Methenyltetrahydrofolate <=> 10-Formyltetrahydrofolate. 5,10-Methenyltetrahydrofolate + H2O <=> 10-Formyltetrahydrofolate + H+ (R01655, EC 3.5.4.9). Catalysed by methylenetetrahydrofolate dehydrogenase (NADP+) / methenyltetrahydrofolate cyclohydrolase: folD.
(4) 10-Formyltetrahydrofolate <=> Tetrahydrofolate. Tetrahydrofolate + Formate + ATP <=> ADP + Orthophosphate + 10-Formyltetrahydrofolate (R00943, EC 6.3.4.3). Catalysed by formate--tetrahydrofolate ligase: fhs (PATL70BA_0411).

Further reactions:
L-Methionine => S-Adenosyl-L-methionine. Orthophosphate + Diphosphate + S-Adenosyl-L-methionine <=> ATP + L-Methionine + H2O (R00177, EC 2.5.1.6). Catalysed by S-adenosylmethionine synthetase: metK (PATL70BA_2623).
5-Methyltetrahydrofolate <=> Tetrahydrofolate. 5-Methyltetrahydrofolate + L-Homocysteine <=> Tetrahydrofolate + L-Methionine (R00946, EC 2.1.1.13). Catalysed by 5-methyltetrahydrofolate--homocysteine methyltransferase: metH (PATL70BA_2277); methionine synthase / methylenetetrahydrofolate reductase (NADH): PATL70BA_0513.
Tetrahydrofolate <=> 5,10-Methylenetetrahydrofolate. [Protein]-S8-aminomethyldihydrolipoyllysine + Tetrahydrofolate <=> Dihydrolipoylprotein + 5,10-Methylenetetrahydrofolate + Ammonia (R04125, EC 2.1.2.10). Catalysed by glycine cleavage system T protein (aminomethyltransferase): gcvT (PATL70BA_0160).
5,10-Methylenetetrahydrofolate <=> Dihydrofolate. dUMP + 5,10-Methylenetetrahydrofolate <=> Dihydrofolate + dTMP (R02101, EC 2.1.1.45). Catalysed by thymidylate synthase: thyA (PATL70BA_0602).
Dihydrofolate <=> Tetrahydrofolate. Tetrahydrofolate + NAD+ <=> Dihydrofolate + NADH + H+ (R00936, EC 1.5.1.3). Catalysed by dihydrofolate reductase: PATL70BA_0601.
Dihydrofolate <=> Tetrahydrofolate. Tetrahydrofolate + NADP+ <=> Dihydrofolate + NADPH + H+ (R00939, EC 1.5.1.3). Catalysed by dihydrofolate reductase: PATL70BA_0601.
5,10-Methylenetetrahydrofolate => 5-Methyltetrahydrofolate. 5-Methyltetrahydrofolate + NAD+ <=> 5,10-Methylenetetrahydrofolate + NADH + H+ (R07168, EC 1.5.1.54). Catalysed by methionine synthase / methylenetetrahydrofolate reductase (NADH): PATL70BA_0513.
5,10-Methenyltetrahydrofolate => Folinic acid. Folinic acid <=> 5,10-Methenyltetrahydrofolate + H2O (R02300, EC 2.1.2.10). Catalysed by glycine cleavage system T protein (aminomethyltransferase): gcvT.
Folinic acid => 5,10-Methenyltetrahydrofolate. ATP + Folinic acid + H+ <=> ADP + Orthophosphate + 5,10-Methenyltetrahydrofolate (R02301, EC 6.3.3.2). Catalysed by 5-formyltetrahydrofolate cyclo-ligase: PATL70BA_0248.
5,10-Methenyltetrahydrofolate => Tetrahydrofolate. 5'-Phosphoribosylglycinamide + 5,10-Methenyltetrahydrofolate + H2O <=> 5'-Phosphoribosyl-N-formylglycinamide + Tetrahydrofolate (R04326, EC 2.1.2.2). Catalysed by phosphoribosylglycinamide formyltransferase 1: purN (PATL70BA_0591).
10-Formyltetrahydrofolate <=> Tetrahydrofolate. 10-Formyltetrahydrofolate + 5'-Phosphoribosylglycinamide <=> Tetrahydrofolate + 5'-Phosphoribosyl-N-formylglycinamide (R04325, EC 2.1.2.2). Catalysed by phosphoribosylglycinamide formyltransferase 1: purN.
10-Formyltetrahydrofolate <=> Tetrahydrofolate. 10-Formyltetrahydrofolate + 1-(5'-Phosphoribosyl)-5-amino-4-imidazolecarboxamide <=> Tetrahydrofolate + 1-(5'-Phosphoribosyl)-5-formamido-4-imidazolecarboxamide (R04560, EC 2.1.2.3). Catalysed by phosphoribosylaminoimidazolecarboxamide formyltransferase / IMP cyclohydrolase: purH (PATL70BA_0639).
Folate => Tetrahydrofolate. Tetrahydrofolate + 2 NAD+ <=> Folate + 2 NADH + 2 H+ (R00937, EC 1.5.1.3). Catalysed by dihydrofolate reductase: PATL70BA_0601.
Folate => Tetrahydrofolate. Tetrahydrofolate + 2 NADP+ <=> Folate + 2 NADPH + 2 H+ (R00940, EC 1.5.1.3). Catalysed by dihydrofolate reductase: PATL70BA_0601.
Folate <=> Dihydrofolate. Dihydrofolate + NAD+ <=> Folate + NADH + H+ (R02235, EC 1.5.1.3). Catalysed by dihydrofolate reductase: PATL70BA_0601.
Folate <=> Dihydrofolate. Dihydrofolate + NADP+ <=> Folate + NADPH + H+ (R02236, EC 1.5.1.3). Catalysed by dihydrofolate reductase: PATL70BA_0601.

Other genes on the map:
gcvPA (PATL70BA_0158): glycine decarboxylase (subunit 1) (glycine cleavage system protein P) [K00282; EC 1.4.4.2]
gcvPB (PATL70BA_0157): glycine decarboxylase (subunit 2) (glycine cleavage system protein P) [K00283; EC 1.4.4.2]
lpdA (PATL70BA_0156): Dihydrolipoyl dehydrogenase [K00382; EC 1.8.1.4]
lpdA (PATL70BA_2412): Dihydrolipoyl dehydrogenase [K00382; EC 1.8.1.4]
gcvH (PATL70BA_0159): glycine cleavage system H protein [K02437]

Modules complete in this genome:
C1-unit interconversion, prokaryotes (M00140)
Glycine cleavage system (M00621)
